parkeol biosynthesis

Organism: Zea mays Oh7B
Source: MaizeGDB_E2P2_Oh7B E2P2 pathway table (computationally predicted pathway/genome database)

Identifier: PWY-8027
Pathway class: Sterol Biosynthesis
Linked pathways: (3S)-2,3-epoxy-2,3-dihydrosqualene -> epoxysqualene biosynthesis
Expected taxonomic range: Holothuroidea; Viridiplantae; Planctomycetes
Expected taxonomic range: Viridiplantae; Planctomycetota
References: PMID 21526825, 17393211, 14660793

Summary (from the reference record of this pathway):
Oxidosqualene cyclases (OSCs) are among the most conserved sterol bosynthetic enzymes at the sequence level, and homologues have been detected in all species capable of sterol synthesis. There are two main types of sterols-producing OSCs based on the end product of the cyclization: EC 5.4.99.7, lanosterol synthase, which is found in animals, fungi, choanozoa, trypanosomatids, dinoflagellates, and some bacteria such as Methylococcus capsulatus; and EC 5.4.99.8, cycloartenol synthase, which is found in higher plants, red and green algae, amoebozoa, diatoms, euglenids, heterolobosea and some bacteria such as Stigmatella aurantiaca (see cycloartenol biosynthesis) [PMID 12519197, 24596261]. A rare third type is EC 5.4.99.47, parkeol synthase [PMID 21526825]. Parkeol is rare lanosterol isomer. It has been detected in several plant species such as the shea tree Vitellaria paradoxa and olives (Olea europaea) [PMID 17393211]. Parkeol has also been detected in sea cucumbers, and is produced by dome bacteria such as Gemmata obscuriglobus [PMID 14660793]. While parkeol has not been detected in rice, a recombinant rice enzyme expressed in yeast was found to catalyze the formation of parkeol with no side products [PMID 21526825].

Reactions in order:
1. (3S)-2,3-epoxy-2,3-dihydrosqualene => parkeol (EC 5.4.99.47; RXN-12842)
   enzyme: parkeol synthase, encoded by Zm00038ab268460, Zm00038ab268530

Genes (2): Zm00038ab268460, Zm00038ab268530
